MapMan bin: Carbohydrate metabolism > mannose metabolism > phosphosugar phosphatase
Species: Coffea canephora
Database: MapMan bin assignment (PLAZA 5.0)
Identifier: 3.6.4
Parent bin: Carbohydrate metabolism > mannose metabolism

Genes assigned to this bin (3):
- Cc08_g01800
- Cc02_g25730
- Cc02_g25740
